3-deoxy-D-manno-octulosonate biosynthesis in Rhodopseudomonas rhenobacensis

Class: Carbohydrate biosynthesis. Proteins placed by automatic annotation (unreviewed entries).

Sub-pathway: 3-deoxy-D-manno-octulosonate from D-ribulose 5-phosphate
Step 2 of 3: 3-deoxy-8-phosphooctulonate synthase (EC 2.5.1.55). Genes: kdsA (HNR60_001048, A0A7W7Z1R5)
  D-arabinose 5-phosphate + phosphoenolpyruvate + H2O = 3-deoxy-alpha-D-manno-2-octulosonate-8-phosphate + phosphate [RHEA:14053]
